N(7)-methylguanine-tRNA biosynthesis in Planococcus halotolerans

Class: tRNA modification. Proteins placed by automatic annotation (unreviewed entries).

Member: tRNA (guanine(46)-N(7))-methyltransferase (EC 2.1.1.33). Genes: trmB (DP120_15765, A0A365KLN6)
  guanosine(46) in tRNA + S-adenosyl-L-methionine = N(7)-methylguanosine(46) in tRNA + S-adenosyl-L-homocysteine [RHEA:42708]
